Organism: Spirodela polyrhiza
Source: MapMan bin assignment (PLAZA 5.0)

Genes assigned to this bin (2):
- Spipo21G0031700
- Spipo8G0039100

MapMan bin: Cell cycle organisation > cytokinesis > cell-plate formation > SNARE cell-plate vesicle fusion complex > Qc-SNARE component SYP71
Identifier: 13.4.2.3.3
Parent bin: Cell cycle organisation > cytokinesis > cell-plate formation > SNARE cell-plate vesicle fusion complex
